# Butanoate metabolism - Halomonas binhaiensis
KEGG pathway hbh00650
Organism: Halomonas binhaiensis (Prokaryotes > Bacteria > other Gammaproteobacteria > Halomonas)
Projected from a reference pathway through KEGG orthologs, so not all of it need apply to this organism.
Class: Metabolism > Carbohydrate metabolism

## Ketone body biosynthesis, acetyl-CoA => acetoacetate/3-hydroxybutyrate/acetone (module M00088, partly present)
1. Acetyl-CoA <=> Acetoacetyl-CoA. 2 Acetyl-CoA <=> CoA + Acetoacetyl-CoA (R00238, EC 2.3.1.9). Catalysed by acetyl-CoA C-acetyltransferase: E4T21_06930, E4T21_18910.
2. Acetoacetyl-CoA + Acetyl-CoA => (S)-3-Hydroxy-3-methylglutaryl-CoA. Reaction R01978. No gene is listed for this step.
3. (S)-3-Hydroxy-3-methylglutaryl-CoA => Acetoacetate + Acetyl-CoA. (S)-3-Hydroxy-3-methylglutaryl-CoA <=> Acetyl-CoA + Acetoacetate (R01360, EC 4.1.3.4). Catalysed by hydroxymethylglutaryl-CoA lyase: E4T21_06485, E4T21_12125.
4. Acetoacetate <=> (R)-3-Hydroxybutanoate. (R)-3-Hydroxybutanoate + NAD+ <=> Acetoacetate + NADH + H+ (R01361, EC 1.1.1.30). Catalysed by 3-hydroxybutyrate dehydrogenase: E4T21_10190.
5. From the product of step 3: Acetoacetate => Acetone. Reaction R01366. No gene is listed for this step.

## Further reactions
- 4-Aminobutanoate <=> Succinate semialdehyde. 4-Aminobutanoate + 2-Oxoglutarate <=> Succinate semialdehyde + L-Glutamate (R01648, EC 2.6.1.19). Catalysed by 5-aminovalerate/4-aminobutyrate aminotransferase: gabT (E4T21_05740).
- Succinate semialdehyde => Succinate. Succinate semialdehyde + NAD+ + H2O <=> Succinate + NADH + H+ (R00713, EC 1.2.1.16). Catalysed by succinate-semialdehyde dehydrogenase / glutarate-semialdehyde dehydrogenase: E4T21_05745, E4T21_07880.
- Succinate semialdehyde => Succinate. Succinate semialdehyde + NADP+ + H2O <=> Succinate + NADPH + H+ (R00714, EC 1.2.1.16, 1.2.1.79). Catalysed by succinate-semialdehyde dehydrogenase / glutarate-semialdehyde dehydrogenase: E4T21_05745, E4T21_07880.
- Acetoacetate <=> Acetoacetyl-CoA. Succinyl-CoA + Acetoacetate <=> Succinate + Acetoacetyl-CoA (R00410, EC 2.8.3.5). Catalysed by 3-oxoacid CoA-transferase subunit A: E4T21_10215; 3-oxoacid CoA-transferase subunit B: E4T21_10210.
- Succinate <=> Fumarate. Quinone + Succinate <=> Hydroquinone + Fumarate (R02164, EC 1.3.5.1). Catalysed by succinate dehydrogenase flavoprotein subunit: E4T21_05585; succinate dehydrogenase iron-sulfur subunit: E4T21_05590; succinate dehydrogenase cytochrome b subunit: sdhC (E4T21_05575); succinate dehydrogenase membrane anchor subunit: sdhD (E4T21_05580).
- (R)-Malate <=> Pyruvate. (R)-Malate + NAD+ <=> Pyruvate + CO2 + NADH + H+ (R00215, EC 1.1.1.83). Catalysed by tartrate dehydrogenase/decarboxylase / D-malate dehydrogenase: E4T21_15910.
- Pyruvate => (S)-2-Acetolactate. (S)-2-Acetolactate + CO2 <=> 2 Pyruvate (R00226, EC 2.2.1.6). Catalysed by acetolactate synthase I/II/III large subunit: E4T21_01295, E4T21_02260, E4T21_02600, E4T21_14360, E4T21_20100; acetolactate synthase I/III small subunit: ilvN (E4T21_02605).
- (R)-Acetoin <=> (R,R)-Butane-2,3-diol. (R,R)-Butane-2,3-diol + NAD+ <=> (R)-Acetoin + NADH + H+ (R02946, EC 1.1.1.4). Catalysed by (R,R)-butanediol dehydrogenase / meso-butanediol dehydrogenase / diacetyl reductase: E4T21_00955; meso-butanediol dehydrogenase / (S,S)-butanediol dehydrogenase / diacetyl reductase: E4T21_19930.
- Diacetyl => (R)-Acetoin. (R)-Acetoin + NAD+ <=> Diacetyl + NADH + H+ (R02855, EC 1.1.1.303). Catalysed by (R,R)-butanediol dehydrogenase / meso-butanediol dehydrogenase / diacetyl reductase: E4T21_00955; meso-butanediol dehydrogenase / (S,S)-butanediol dehydrogenase / diacetyl reductase: E4T21_19930.
- Diacetyl => (S)-Acetoin. Diacetyl + NADH + H+ <=> (S)-Acetoin + NAD+ (R09078, EC 1.1.1.304). Catalysed by meso-butanediol dehydrogenase / (S,S)-butanediol dehydrogenase / diacetyl reductase: E4T21_19930.
- (S)-Acetoin <=> (S,S)-Butane-2,3-diol. (S,S)-Butane-2,3-diol + NAD+ <=> (S)-Acetoin + NADH + H+ (R03707, EC 1.1.1.76). Catalysed by meso-butanediol dehydrogenase / (S,S)-butanediol dehydrogenase / diacetyl reductase: E4T21_19930.
- Butanal => Butanoyl-CoA. Butanal + CoA + NAD+ <=> Butanoyl-CoA + NADH + H+ (R01172, EC 1.2.1.10). Catalysed by acetaldehyde dehydrogenase: E4T21_00780.
- Crotonoyl-CoA => Butanoyl-CoA. Butanoyl-CoA + NAD+ <=> Crotonoyl-CoA + NADH + H+ (R01171, EC 1.3.1.44). Catalysed by enoyl-[acyl-carrier protein] reductase / trans-2-enoyl-CoA reductase (NAD+): E4T21_17680.
- Crotonoyl-CoA <=> (S)-3-Hydroxybutanoyl-CoA. (S)-3-Hydroxybutanoyl-CoA <=> Crotonoyl-CoA + H2O (R03026, EC 4.2.1.150, 4.2.1.17). Catalysed by short-chain-enoyl-CoA hydratase: E4T21_13490, E4T21_15830; 3-hydroxyacyl-CoA dehydrogenase / enoyl-CoA hydratase / 3-hydroxybutyryl-CoA epimerase / enoyl-CoA isomerase: fadB (E4T21_05515).
- (S)-3-Hydroxybutanoyl-CoA <=> Acetoacetyl-CoA. (S)-3-Hydroxybutanoyl-CoA + NAD+ <=> Acetoacetyl-CoA + NADH + H+ (R01975, EC 1.1.1.35). Catalysed by 3-hydroxyacyl-CoA dehydrogenase / enoyl-CoA hydratase / 3-hydroxybutyryl-CoA epimerase / enoyl-CoA isomerase: fadB; 3-hydroxyacyl-CoA dehydrogenase: E4T21_12930.
- (S)-3-Hydroxybutanoyl-CoA <=> Acetoacetyl-CoA. (S)-3-Hydroxybutanoyl-CoA + NADP+ <=> Acetoacetyl-CoA + NADPH + H+ (R01976, EC 1.1.1.157). Catalysed by 3-hydroxybutyryl-CoA dehydrogenase: E4T21_13495.
- (S)-3-Hydroxybutanoyl-CoA <=> (R)-3-Hydroxybutanoyl-CoA (R03276, EC 5.1.2.3). Catalysed by 3-hydroxyacyl-CoA dehydrogenase / enoyl-CoA hydratase / 3-hydroxybutyryl-CoA epimerase / enoyl-CoA isomerase: fadB.
- (R)-3-Hydroxybutanoyl-CoA <=> Acetoacetyl-CoA. (R)-3-Hydroxybutanoyl-CoA + NADP+ <=> Acetoacetyl-CoA + NADPH + H+ (R01977, EC 1.1.1.36). Catalysed by acetoacetyl-CoA reductase: phbB (E4T21_18580).
- (R)-3-Hydroxybutanoyl-CoA <=> Poly-beta-hydroxybutyrate. n (R)-3-Hydroxybutanoyl-CoA <=> Poly-beta-hydroxybutyrate + n CoA (R04254, EC 2.3.1.304). Catalysed by poly[(R)-3-hydroxyalkanoate] polymerase subunit PhaC: phaC (E4T21_05225).
- Maleic acid <=> Fumarate (R01087, EC 5.2.1.1). Catalysed by maleate isomerase: E4T21_15700.
- 2-Hydroxyglutarate <=> 2-Hydroxyglutaryl-CoA. Acetyl-CoA + 2-Hydroxyglutarate <=> Acetate + 2-Hydroxyglutaryl-CoA (R04000, EC 2.8.3.12). Catalysed by glutaconate CoA-transferase, subunit A: E4T21_16325; glutaconate CoA-transferase, subunit B: E4T21_16320.
- Glutaconyl-1-CoA => Crotonoyl-CoA. Glutaconyl-1-CoA <=> Crotonoyl-CoA + CO2 (R03028, EC 1.3.8.6, 7.2.4.5). Catalysed by carboxybiotin decarboxylase: E4T21_17095.
- meso-2,3-Butanediol <=> (S)-Acetoin. meso-2,3-Butanediol + NAD+ <=> (S)-Acetoin + NADH + H+ (R10504, EC 1.1.1.-). Catalysed by (R,R)-butanediol dehydrogenase / meso-butanediol dehydrogenase / diacetyl reductase: E4T21_00955.
- meso-2,3-Butanediol <=> (R)-Acetoin. meso-2,3-Butanediol + NAD+ <=> (R)-Acetoin + NADH + H+ (R10505, EC 1.1.1.-). Catalysed by meso-butanediol dehydrogenase / (S,S)-butanediol dehydrogenase / diacetyl reductase: E4T21_19930.
